# Cell wall organisation > cellulose > cellulose modification > class-B endo-1,4-beta-glucanase

Organism: Carica papaya
Source: MapMan bin assignment (PLAZA 5.0)

Genes assigned to this bin (3):
- Cpa.g.sc151.20
- Cpa.g.sc2.231
- Cpa.g.sc21.97

Identifier: 21.1.3.1
Parent bin: Cell wall organisation > cellulose > cellulose modification
